Lipoprotein biosynthesis (signal peptide cleavage) in Fulvimarina pelagi HTCC2506

Class: Protein modification. Proteins placed by automatic annotation (unreviewed entries).

Other members. Genes: lspA (FP2506_01715, Q0G1V4)
